Phenylalanine, tyrosine and tryptophan biosynthesis - Sedimentibacter sp. zth1
KEGG pathway sedz00400
Organism: Sedimentibacter sp. zth1 (Prokaryotes > Bacteria > other Bacillota > Sedimentibacter)
Projected from a reference pathway through KEGG orthologs, so not all of it need apply to this organism.
Class: Metabolism > Amino acid metabolism

## Shikimate pathway, phosphoenolpyruvate + erythrose-4P => chorismate (module M00022, partly present)
1) Phosphoenolpyruvate + D-Erythrose 4-phosphate => 2-Dehydro-3-deoxy-D-arabino-heptonate 7-phosphate. Phosphoenolpyruvate + D-Erythrose 4-phosphate + H2O <=> 2-Dehydro-3-deoxy-D-arabino-heptonate 7-phosphate + Orthophosphate (R01826, EC 2.5.1.54). Catalysed by 3-deoxy-7-phosphoheptulonate synthase: aroF (JYG23_01015).
2) 2-Dehydro-3-deoxy-D-arabino-heptonate 7-phosphate => 3-Dehydroquinate. 2-Dehydro-3-deoxy-D-arabino-heptonate 7-phosphate <=> 3-Dehydroquinate + Orthophosphate (R03083, EC 4.2.3.4). Catalysed by 3-dehydroquinate synthase: aroB (JYG23_01070).
3) 3-Dehydroquinate <=> 3-Dehydroshikimate. 3-Dehydroquinate <=> 3-Dehydroshikimate + H2O (R03084, EC 4.2.1.10). Catalysed by 3-dehydroquinate dehydratase II: aroQ (JYG23_01095).
4) 3-Dehydroshikimate <=> Shikimate. Reaction R02413. No gene is listed for this step.
5) Shikimate => Shikimate 3-phosphate. ATP + Shikimate <=> ADP + Shikimate 3-phosphate (R02412, EC 2.7.1.71). Catalysed by shikimate kinase: JYG23_01090.
6) Shikimate 3-phosphate <=> 5-O-(1-Carboxyvinyl)-3-phosphoshikimate. Phosphoenolpyruvate + Shikimate 3-phosphate <=> Orthophosphate + 5-O-(1-Carboxyvinyl)-3-phosphoshikimate (R03460, EC 2.5.1.19). Catalysed by 3-phosphoshikimate 1-carboxyvinyltransferase: aroA (JYG23_01075).
7) 5-O-(1-Carboxyvinyl)-3-phosphoshikimate => Chorismate. 5-O-(1-Carboxyvinyl)-3-phosphoshikimate <=> Chorismate + Orthophosphate (R01714, EC 4.2.3.5). Catalysed by chorismate synthase: aroC (JYG23_01080).

## Further reactions
  Chorismate <=> Prephenate (R01715, EC 5.4.99.5). Catalysed by chorismate mutase: aroH (JYG23_04895); chorismate mutase: JYG23_00890.
  Phenylpyruvate <=> L-Phenylalanine. L-Phenylalanine + 2-Oxoglutarate <=> Phenylpyruvate + L-Glutamate (R00694, EC 2.6.1.1). Catalysed by aspartate aminotransferase: JYG23_11890.
  3-(4-Hydroxyphenyl)pyruvate <=> L-Tyrosine. L-Tyrosine + 2-Oxoglutarate <=> 3-(4-Hydroxyphenyl)pyruvate + L-Glutamate (R00734, EC 2.6.1.1). Catalysed by aspartate aminotransferase: JYG23_11890.
